# Arginine and proline metabolism - Mycolicibacterium chitae
KEGG pathway mcht00330
Organism: Mycolicibacterium chitae (Prokaryotes > Bacteria > Actinomycetota > Mycolicibacterium)
Derived from the reference map by orthology, which does not show that the pathway is active here.
Class: Metabolism > Amino acid metabolism

Proline biosynthesis, glutamate => proline (module M00015, complete in this genome)
(1) L-Glutamate => L-Glutamyl 5-phosphate. ATP + L-Glutamate <=> ADP + L-Glutamyl 5-phosphate (R00239, EC 2.7.2.11). Catalysed by glutamate 5-kinase: proB (MCHIJ_31120).
(2) L-Glutamyl 5-phosphate => L-Glutamate 5-semialdehyde. L-Glutamate 5-semialdehyde + Orthophosphate + NADP+ <=> L-Glutamyl 5-phosphate + NADPH + H+ (R03313, EC 1.2.1.41). Catalysed by glutamate-5-semialdehyde dehydrogenase: proA (MCHIJ_31180).
(3) L-Glutamate 5-semialdehyde <=> (S)-1-Pyrroline-5-carboxylate. L-Glutamate 5-semialdehyde <=> (S)-1-Pyrroline-5-carboxylate + H2O (R03314). Non-enzymatic.
(4) (S)-1-Pyrroline-5-carboxylate <=> L-Proline. L-Proline + NADP+ <=> (S)-1-Pyrroline-5-carboxylate + NADPH + H+ (R01251, EC 1.5.1.2). Catalysed by pyrroline-5-carboxylate reductase: proC (MCHIJ_03370).

Proline degradation, proline => glutamate (module M00970, complete in this genome)
(1) L-Proline => (S)-1-Pyrroline-5-carboxylate. L-Proline + Quinone <=> (S)-1-Pyrroline-5-carboxylate + Hydroquinone (R01253, EC 1.5.5.2). Catalysed by proline dehydrogenase: MCHIJ_26540.
(2) (S)-1-Pyrroline-5-carboxylate <=> L-Glutamate 5-semialdehyde. L-Glutamate 5-semialdehyde <=> (S)-1-Pyrroline-5-carboxylate + H2O (R03314). Non-enzymatic.
(3) L-Glutamate 5-semialdehyde => L-Glutamate. L-Glutamate 5-semialdehyde + NADP+ + H2O <=> L-Glutamate + NADPH + H+ (R13148, EC 1.2.1.88). Catalysed by 1-pyrroline-5-carboxylate dehydrogenase: pruA (MCHIJ_26530).

Polyamine biosynthesis, arginine => agmatine => putrescine => spermidine (module M00133, partly present)
(1) L-Arginine => Agmatine. L-Arginine <=> Agmatine + CO2 (R00566, EC 4.1.1.19). Catalysed by arginine decarboxylase: MCHIJ_09900.
(2) Agmatine => Putrescine. Reaction R01157. No gene is listed for this step.
(3) New starting compound: S-Adenosyl-L-methionine => S-Adenosylmethioninamine. Reaction R00178. No gene is listed for this step.
(4) S-Adenosylmethioninamine + Putrescine => Spermidine. S-Adenosylmethioninamine + Putrescine <=> 5'-Methylthioadenosine + Spermidine (R01920, EC 2.5.1.16). Catalysed by spermidine synthase: speE (MCHIJ_38940).

GABA biosynthesis, eukaryotes, putrescine => GABA (module M00135, partly present)
(1) Putrescine => N-Acetylputrescine. Reaction R01156. No gene is listed for this step.
(2) N-Acetylputrescine => N4-Acetylaminobutanal. N-Acetylputrescine + H2O + Oxygen <=> N4-Acetylaminobutanal + Ammonia + Hydrogen peroxide (R04025, EC 1.4.3.4). Catalysed by monoamine oxidase: MCHIJ_48470, MCHIJ_17420.
(3) N4-Acetylaminobutanal => 4-Acetamidobutanoate. N4-Acetylaminobutanal + NAD+ + H2O <=> 4-Acetamidobutanoate + NADH + H+ (R05050, EC 1.2.1.3). Catalysed by aldehyde dehydrogenase (NAD+): MCHIJ_20770, MCHIJ_21110, MCHIJ_29100, MCHIJ_37270, MCHIJ_37890, MCHIJ_41190, MCHIJ_50760, MCHIJ_50770, MCHIJ_07060, MCHIJ_08290, MCHIJ_10580, MCHIJ_11470, MCHIJ_13890.
(4) 4-Acetamidobutanoate => 4-Aminobutanoate. Reaction R01987. No gene is listed for this step.

Further reactions
- (S)-1-Pyrroline-5-carboxylate <=> L-Proline. L-Proline + NAD+ <=> (S)-1-Pyrroline-5-carboxylate + NADH + H+ (R01248, EC 1.5.1.2). Catalysed by pyrroline-5-carboxylate reductase: proC.
- L-Arginine => L-Ornithine. L-Arginine + 2 H2O <=> L-Ornithine + CO2 + 2 Ammonia (R13308, EC 3.5.3.27). Catalysed by arginine dihydrolase: MCHIJ_01270.
- 4-Guanidinobutanamide => 4-Guanidinobutanoate. 4-Guanidinobutanamide + H2O <=> 4-Guanidinobutanoate + Ammonia (R03180, EC 3.5.1.4). Catalysed by amidase: amiB2 (MCHIJ_27270), amiA2 (MCHIJ_31740), amiC (MCHIJ_45180), amiD (MCHIJ_14020).
- 4-Aminobutyraldehyde => 4-Aminobutanoate. 4-Aminobutyraldehyde + NADP+ + H2O <=> 4-Aminobutanoate + NADPH + H+ (R01986, EC 1.2.1.3). Catalysed by aldehyde dehydrogenase (NAD+): MCHIJ_20770, MCHIJ_21110, MCHIJ_29100, MCHIJ_37270, MCHIJ_37890, MCHIJ_41190, MCHIJ_50760, MCHIJ_50770, MCHIJ_07060, MCHIJ_08290, MCHIJ_10580, MCHIJ_11470, MCHIJ_13890.
- 4-Aminobutyraldehyde => 4-Aminobutanoate. 4-Aminobutyraldehyde + NAD+ + H2O <=> 4-Aminobutanoate + NADH + H+ (R02549, EC 1.2.1.3). Catalysed by aldehyde dehydrogenase (NAD+): MCHIJ_20770, MCHIJ_21110, MCHIJ_29100, MCHIJ_37270, MCHIJ_37890, MCHIJ_41190, MCHIJ_50760, MCHIJ_50770, MCHIJ_07060, MCHIJ_08290, MCHIJ_10580, MCHIJ_11470, MCHIJ_13890.
- N-Methylhydantoin <=> N-Carbamoylsarcosine. ATP + N-Methylhydantoin + 2 H2O <=> ADP + Orthophosphate + N-Carbamoylsarcosine (R03187, EC 3.5.2.14). Catalysed by N-methylhydantoinase A: MCHIJ_32170, MCHIJ_42570; N-methylhydantoinase B: MCHIJ_32160, MCHIJ_42560.
- L-Glutamate 5-semialdehyde => L-Glutamate. L-Glutamate 5-semialdehyde + NAD+ + H2O <=> L-Glutamate + NADH + H+ (R00245, EC 1.2.1.88). Catalysed by 1-pyrroline-5-carboxylate dehydrogenase: pruA.
- (S)-1-Pyrroline-5-carboxylate => L-Glutamate. (S)-1-Pyrroline-5-carboxylate + NAD+ + 2 H2O <=> L-Glutamate + NADH + H+ (R00707, EC 1.2.1.88). Catalysed by 1-pyrroline-5-carboxylate dehydrogenase: pruA.
- L-1-Pyrroline-3-hydroxy-5-carboxylate => Hydroxyproline. Hydroxyproline + NAD+ <=> L-1-Pyrroline-3-hydroxy-5-carboxylate + NADH + H+ (R03291, EC 1.5.1.2). Catalysed by pyrroline-5-carboxylate reductase: proC.
- L-1-Pyrroline-3-hydroxy-5-carboxylate => Hydroxyproline. Hydroxyproline + NADP+ <=> L-1-Pyrroline-3-hydroxy-5-carboxylate + NADPH + H+ (R03293, EC 1.5.1.2). Catalysed by pyrroline-5-carboxylate reductase: proC.
- L-4-Hydroxyglutamate semialdehyde => L-erythro-4-Hydroxyglutamate. L-erythro-4-Hydroxyglutamate + NADH + H+ <=> L-4-Hydroxyglutamate semialdehyde + NAD+ + H2O (R05051, EC 1.2.1.88). Catalysed by 1-pyrroline-5-carboxylate dehydrogenase: pruA.
- L-1-Pyrroline-3-hydroxy-5-carboxylate => L-erythro-4-Hydroxyglutamate. L-1-Pyrroline-3-hydroxy-5-carboxylate + NAD+ + 2 H2O <=> L-erythro-4-Hydroxyglutamate + NADH + H+ (R04444, EC 1.2.1.88). Catalysed by 1-pyrroline-5-carboxylate dehydrogenase: pruA.
- L-1-Pyrroline-3-hydroxy-5-carboxylate => L-erythro-4-Hydroxyglutamate. L-1-Pyrroline-3-hydroxy-5-carboxylate + NADP+ + 2 H2O <=> L-erythro-4-Hydroxyglutamate + NADPH + H+ (R04445, EC 1.2.1.88). Catalysed by 1-pyrroline-5-carboxylate dehydrogenase: pruA.
- Peptide => L-Proline. Peptide + H2O <=> L-Proline + Peptide (R00135, EC 3.4.11.5). Catalysed by proline iminopeptidase: MCHIJ_27430.

Other genes on the map
- speB_1 (MCHIJ_05070): agmatinase [K25365; EC 3.5.3.7, 3.5.3.10]
- speB_2 (MCHIJ_14350): agmatinase [K25365; EC 3.5.3.7, 3.5.3.10]
- speB_3 (MCHIJ_24790): agmatinase [K25365; EC 3.5.3.7, 3.5.3.10]

Modules complete in this genome
- Proline biosynthesis, glutamate => proline (M00015)
- Proline degradation, proline => glutamate (M00970)
